Heparan sulfate biosynthesis in Mus caroli

Class: Glycan metabolism. Proteins placed by automatic annotation (unreviewed entries).

Member: [heparan sulfate]-glucosamine N-sulfotransferase (EC 2.8.2.8). Genes: Ndst1 (A0A6P7QLT9)
  alpha-D-glucosaminyl-[heparan sulfate](n) + 3'-phosphoadenylyl sulfate = N-sulfo-alpha-D-glucosaminyl-[heparan sulfate](n) + adenosine 3',5'-bisphosphate + 2 H(+) [RHEA:21980]
Member: protein xylosyltransferase (EC 2.4.2.26). Genes: Xylt1 (A0A6P5Q5S2), Xylt2 (A0A6P5QQI3)
  L-seryl-[protein] + UDP-alpha-D-xylose = 3-O-(beta-D-xylosyl)-L-seryl-[protein] + UDP + H(+) [RHEA:50192]
Other members. Genes: LOC110291107 (A0A6P5P9M9), LOC110290928 (A0A6P5PGC6), Ndst2 (A0A6P5R031)
